# Amino acid metabolism > biosynthesis > glutamate family > glutamate-derived amino acids > proline > alternative pathway > ornithine aminotransferase

Organism: Brassica napus
Source: MapMan bin assignment (PLAZA 5.0)

Genes assigned to this bin (2):
- A06p46110
- C07p29380

Identifier: 4.1.1.1.4.2.2
Parent bin: Amino acid metabolism > biosynthesis > glutamate family > glutamate-derived amino acids > proline > alternative pathway
